Organism: Capsicum annuum
Source: CannuumCyc enzyme list, placed on PMN pathways by enzyme name (computationally predicted pathway/genome database)

Steps:
1. chlorophyllide b + phytyl diphosphate + 2 H+ => chlorophyll b + diphosphate (EC 2.5.1.62)
   no enzyme is linked to this step in the database
   follows step 7
2. chlorophyll b + NAD(P)H => 71-hydroxychlorophyll a + NAD(P)+ (EC 1.1.1.294)
   no enzyme is linked to this step in the database
3. 71-hydroxychlorophyll a + 2 reduced ferredoxin [iron-sulfur] cluster + 2 H+ => chlorophyll a + 2 oxidized ferredoxin [iron-sulfur] cluster + H2O (EC 1.17.7.2)
   enzyme: 71-hydroxychlorophyll a reductase, encoded by CA03g02870
4. chlorophyll a + diphosphate => chlorophyllide a + phytyl diphosphate + H+ (EC 2.5.1.62)
   enzyme: chlorophyll synthetase, encoded by CA09g10380
5. chlorophyllide a + dioxygen + NADPH + H+ => 71-hydroxychlorophyllide a + H2O + NADP+ (EC 1.13.12.14)
   enzyme: Chlorophyllide a oxygenase, encoded by CA04g10380, CA04g10390, CA06g11880
6. 71-hydroxychlorophyllide a + dioxygen + NADPH + H+ => 71-dihydroxychlorophyllide a + H2O + NADP+ (EC 1.13.12.14)
   enzyme: 71-hydroxychlorophyllide a monooxygenase, encoded by CA04g10380, CA04g10390, CA06g11880
7. 71-dihydroxychlorophyllide a => chlorophyllide b + H2O (spontaneous)

Genes (5): CA03g02870, CA09g10380, CA04g10380, CA04g10390, CA06g11880

The pathway described above is: chlorophyll cycle

Identifier: PWY-5068
Synonyms: chlorophyll b biosynthesis
Pathway class: Chlorophyll a Biosynthesis
Linked pathways: chlorophyll a -> chlorophyll a degradation I; phytyl diphosphate -> phytyl diphosphate biosynthesis; chlorophyllide a -> 3,8-divinyl-chlorophyllide a biosynthesis I (aerobic, light-dependent)
Evidence in the reference record: computational
References: PMID 9770552

Summary (from the reference record of this pathway):
General Information: Chlorophyll a (Chla) and chlorophyll b (Chlb) are the light harvesting pigments that function to capture photons and transfer them to the reaction centers. Chla and Chlb share the same structure except for the side chain at C-7 which is a methyl group in Chla and a formyl group in Chlb. Whereas the biosynthesis of Chla has been widely reported (see chlorophyll a biosynthesis I and chlorophyll a biosynthesis II), that of Chlb has been more elusive. Although it has long been known that Chla appears before Chlb when chlorophyll synthesis begins, little was known of the formation of the formyl group of Chlb. The discovery of the chlorophyllide a oxidase (CAO) showed that this enzyme was sufficient for the transition of a- to b-type chlorophyll pigments [PMID 10758481, 10468639]. The subsequent reduction of Chlb, back to Chla (and its hydrolysis to chlorophyllide a) suggested the existence of a cyclic pathway for chlorophylls interconversion [PMID 8576141, 16228557].
